Wolbachia pipientis isolate F7_C

Carbohydrate-active enzymes of this genome, by CAZy family (locus or protein name [GenBank protein]).
Taxonomy ID: 955
Lineage: cellular organisms; Bacteria; Pseudomonadati; Pseudomonadota; Alphaproteobacteria; Rickettsiales; Anaplasmataceae; Wolbachieae; Wolbachia
Glycoside Hydrolases (GH) in 1 proteins; GlycosylTransferases (GT) in 5 proteins; Carbohydrate Esterases (CE) in 1 proteins

GHnc (1): MGE30_01870 [ULG95621.1]
GT2 (1): MGE30_02100 [ULG95663.1]
GT4 (1): MGE30_02975 [ULG95815.1]
GT28 (1): MGE30_01550 (MurG) [ULG95561.1]
GT119 (2): MGE30_05420 (RodA) [ULG95104.1]; MGE30_01935 [ULG95631.1]
CE4 (1): MGE30_03520 [ULG94788.1]